# RNA biosynthesis > transcriptional regulation > transcription factor (C3H-ZF)

Organism: Cardamine hirsuta
Source: MapMan bin assignment (PLAZA 5.0)

Genes assigned to this bin (36):
- CARHR004410
- CARHR020360
- CARHR031730
- CARHR038870
- CARHR041680
- CARHR060890
- CARHR076840
- CARHR080940
- CARHR086690
- CARHR087190
- CARHR094760
- CARHR096930
- CARHR097800
- CARHR103030
- CARHR110770
- CARHR121390
- CARHR126860
- CARHR127950
- CARHR129570
- CARHR140940
- CARHR143250
- CARHR157200
- CARHR160770
- CARHR161580
- CARHR194470
- CARHR200660
- CARHR206410
- CARHR213550
- CARHR232870
- CARHR264920
- CARHR270650
- CARHR270670
- CARHR277110
- CARHR281440
- CARHR291520
- CARHR294580

Identifier: 15.5.16
Parent bin: RNA biosynthesis > transcriptional regulation
